Glycolysis in Vespula pensylvanica

Class: Carbohydrate degradation. Proteins placed by automatic annotation (unreviewed entries).

Sub-pathway: D-glyceraldehyde 3-phosphate and glycerone phosphate from D-glucose
Step 1 of 4: hexokinase (EC 2.7.1.1); glucokinase (EC 2.7.1.2). Genes: H0235_010287 (A0A834U7K2)
  D-glucose + ATP = D-glucose 6-phosphate + ADP + H(+) [RHEA:17825]
  a D-hexose + ATP = a D-hexose 6-phosphate + ADP + H(+) [RHEA:22740]
  D-fructose + ATP = D-fructose 6-phosphate + ADP + H(+) [RHEA:16125]
Step 1 of 4: hexokinase (EC 2.7.1.1); glucokinase (EC 2.7.1.2); mannokinase (EC 2.7.1.7). Genes: H0235_002861 (A0A834PAX8)
  D-glucose + ATP = D-glucose 6-phosphate + ADP + H(+) [RHEA:17825]
  a D-hexose + ATP = a D-hexose 6-phosphate + ADP + H(+) [RHEA:22740]
  D-fructose + ATP = D-fructose 6-phosphate + ADP + H(+) [RHEA:16125]
  D-mannose + ATP = D-mannose 6-phosphate + ADP + H(+) [RHEA:11028]
Step 2 of 4: glucose-6-phosphate isomerase (EC 5.3.1.9). Genes: pgi (H0235_017863, A0A834JJJ2)
  alpha-D-glucose 6-phosphate = beta-D-fructose 6-phosphate [RHEA:11816]
Step 3 of 4: 6-phosphofructokinase (EC 2.7.1.11). Genes: H0235_009415 (A0A834NYI3), H0235_009414 (A0A834U888)
  beta-D-fructose 6-phosphate + ATP = beta-D-fructose 1,6-bisphosphate + ADP + H(+) [RHEA:16109]
Step 4 of 4: fructose-bisphosphate aldolase (EC 4.1.2.13). Genes: H0235_008713 (A0A834P093), H0235_008712 (A0A834P0I6)
  beta-D-fructose 1,6-bisphosphate = D-glyceraldehyde 3-phosphate + dihydroxyacetone phosphate [RHEA:14729]

Sub-pathway: D-glyceraldehyde 3-phosphate from glycerone phosphate
Step 1 of 1: triose-phosphate isomerase (EC 5.3.1.1). Genes: H0235_012875 (A0A834KXN4)
  D-glyceraldehyde 3-phosphate = dihydroxyacetone phosphate [RHEA:18585]

Sub-pathway: pyruvate from D-glyceraldehyde 3-phosphate
Step 1 of 5: glyceraldehyde-3-phosphate dehydrogenase (phosphorylating) (EC 1.2.1.12); glyceraldehyde-3-phosphate dehydrogenase (NAD(P)(+)) (phosphorylating) (EC 1.2.1.59). Genes: H0235_007517 (A0A834P1N9)
  D-glyceraldehyde 3-phosphate + phosphate + NAD(+) = (2R)-3-phospho-glyceroyl phosphate + NADH + H(+) [RHEA:10300]
Step 2 of 5: phosphoglycerate kinase (EC 2.7.2.3). Genes: H0235_001513 (A0A834PGB8)
  (2R)-3-phosphoglycerate + ATP = (2R)-3-phospho-glyceroyl phosphate + ADP [RHEA:14801]
Step 5 of 5: pyruvate kinase (EC 2.7.1.40). Genes: H0235_017172 (A0A834JNL5)
  pyruvate + ATP = phosphoenolpyruvate + ADP + H(+) [RHEA:18157]

Not placed at a step:
Other members. Genes: H0235_014187 (A0A834NGJ9), H0235_011840 (A0A834NT80)
